Pathway: Phenylalanine, tyrosine and tryptophan biosynthesis - Mucilaginibacter jinjuensis
KEGG pathway mjj00400
Organism: Mucilaginibacter jinjuensis (Prokaryotes > Bacteria > Bacteroidota > Mucilaginibacter)
The steps and any description are KEGG's general ones. This genome's genes are matched to them by orthology.
Class: Metabolism > Amino acid metabolism

Tryptophan biosynthesis, chorismate => tryptophan (module M00023, complete in this genome):
Step 1: Chorismate => Anthranilate. Chorismate + Ammonia <=> Anthranilate + Pyruvate + H2O (R00985, EC 4.1.3.27). Catalysed by anthranilate synthase component I: PQO05_25215; anthranilate synthase component II: PQO05_25220. Alternatively: Chorismate + L-Glutamine <=> Anthranilate + Pyruvate + L-Glutamate (R00986, EC 4.1.3.27). Catalysed by anthranilate synthase component I: PQO05_25215; anthranilate synthase component II: PQO05_25220.
Step 2: Anthranilate <=> N-(5-Phospho-D-ribosyl)anthranilate. N-(5-Phospho-D-ribosyl)anthranilate + Diphosphate <=> Anthranilate + 5-Phospho-alpha-D-ribose 1-diphosphate (R01073, EC 2.4.2.18). Catalysed by anthranilate phosphoribosyltransferase: trpD (PQO05_13590).
Step 3: N-(5-Phospho-D-ribosyl)anthranilate <=> 1-(2-Carboxyphenylamino)-1-deoxy-D-ribulose 5-phosphate (R03509, EC 5.3.1.24). Catalysed by phosphoribosylanthranilate isomerase: PQO05_13595.
Step 4: 1-(2-Carboxyphenylamino)-1-deoxy-D-ribulose 5-phosphate <=> Indoleglycerol phosphate. 1-(2-Carboxyphenylamino)-1-deoxy-D-ribulose 5-phosphate <=> Indoleglycerol phosphate + CO2 + H2O (R03508, EC 4.1.1.48). Catalysed by indole-3-glycerol phosphate synthase: trpC (PQO05_25225).
Step 5: Indoleglycerol phosphate <=> L-Tryptophan. L-Serine + Indoleglycerol phosphate <=> L-Tryptophan + D-Glyceraldehyde 3-phosphate + H2O (R02722, EC 4.2.1.20). Catalysed by tryptophan synthase alpha chain: trpA (PQO05_13605); tryptophan synthase beta chain: trpB (PQO05_13600).

Shikimate pathway, phosphoenolpyruvate + erythrose-4P => chorismate (module M00022, partly present):
Step 1: Phosphoenolpyruvate + D-Erythrose 4-phosphate => 2-Dehydro-3-deoxy-D-arabino-heptonate 7-phosphate. Reaction R01826. No gene is listed for this step.
Step 2: 2-Dehydro-3-deoxy-D-arabino-heptonate 7-phosphate => 3-Dehydroquinate. 2-Dehydro-3-deoxy-D-arabino-heptonate 7-phosphate <=> 3-Dehydroquinate + Orthophosphate (R03083, EC 4.2.3.4). Catalysed by 3-dehydroquinate synthase: aroB (PQO05_19755).
Step 3: 3-Dehydroquinate <=> 3-Dehydroshikimate. 3-Dehydroquinate <=> 3-Dehydroshikimate + H2O (R03084, EC 4.2.1.10). Catalysed by 3-dehydroquinate dehydratase II: aroQ (PQO05_15355).
Step 4: 3-Dehydroshikimate <=> Shikimate. Reaction R02413. No gene is listed for this step.
Step 5: Shikimate => Shikimate 3-phosphate. ATP + Shikimate <=> ADP + Shikimate 3-phosphate (R02412, EC 2.7.1.71). Catalysed by shikimate kinase: PQO05_23555.
Step 6: Shikimate 3-phosphate <=> 5-O-(1-Carboxyvinyl)-3-phosphoshikimate. Phosphoenolpyruvate + Shikimate 3-phosphate <=> Orthophosphate + 5-O-(1-Carboxyvinyl)-3-phosphoshikimate (R03460, EC 2.5.1.19). Catalysed by 3-phosphoshikimate 1-carboxyvinyltransferase: aroA (PQO05_19780).
Step 7: 5-O-(1-Carboxyvinyl)-3-phosphoshikimate => Chorismate. 5-O-(1-Carboxyvinyl)-3-phosphoshikimate <=> Chorismate + Orthophosphate (R01714, EC 4.2.3.5). Catalysed by chorismate synthase: aroC (PQO05_19785).

Phenylalanine biosynthesis, chorismate => phenylpyruvate => phenylalanine (module M00024, partly present):
Step 1: Chorismate <=> Prephenate (R01715, EC 5.4.99.5). Catalysed by chorismate mutase: PQO05_19775.
Step 2: Prephenate => Phenylpyruvate. Prephenate <=> Phenylpyruvate + H2O + CO2 (R01373, EC 4.2.1.51). Catalysed by prephenate dehydratase: PQO05_19770.
Step 3: Phenylpyruvate <=> L-Phenylalanine. L-Phenylalanine + 2-Oxoglutarate <=> Phenylpyruvate + L-Glutamate (R00694, EC 2.6.1.1, 2.6.1.9). Catalysed by aspartate aminotransferase: PQO05_15085, PQO05_19890; histidinol-phosphate aminotransferase: hisC (PQO05_11945).

Tyrosine biosynthesis, chorismate => HPP => tyrosine (module M00025, partly present):
Step 1: Chorismate <=> Prephenate. Reaction R01715 (PQO05_19775), as in step 1 of module M00024.
Step 2: Prephenate <=> 3-(4-Hydroxyphenyl)pyruvate. Prephenate + NADP+ <=> 3-(4-Hydroxyphenyl)pyruvate + CO2 + NADPH + H+ (R01730, EC 1.3.1.13). Catalysed by prephenate dehydrogenase (NADP+): PQO05_03555.
Step 3: 3-(4-Hydroxyphenyl)pyruvate <=> L-Tyrosine. L-Tyrosine + 2-Oxoglutarate <=> 3-(4-Hydroxyphenyl)pyruvate + L-Glutamate (R00734, EC 2.6.1.1, 2.6.1.9). Catalysed by aspartate aminotransferase: PQO05_15085, PQO05_19890; histidinol-phosphate aminotransferase: hisC.

Further reactions:
  L-Arogenate => L-Phenylalanine. L-Arogenate <=> L-Phenylalanine + H2O + CO2 (R00691, EC 4.2.1.51). Catalysed by prephenate dehydratase: PQO05_19770.
  Indoleglycerol phosphate <=> Indole. Indoleglycerol phosphate <=> Indole + D-Glyceraldehyde 3-phosphate (R02340, EC 4.2.1.20). Catalysed by tryptophan synthase alpha chain: trpA; tryptophan synthase beta chain: trpB.
  Indole => L-Tryptophan. L-Serine + Indole <=> L-Tryptophan + H2O (R00674, EC 4.2.1.20). Catalysed by tryptophan synthase alpha chain: trpA; tryptophan synthase beta chain: trpB.
  L-Phenylalanine => L-Tyrosine. Tetrahydrobiopterin + L-Phenylalanine + Oxygen <=> Dihydrobiopterin + L-Tyrosine + H2O (R01795, EC 1.14.16.1). Catalysed by phenylalanine-4-hydroxylase: PQO05_06345.

Modules complete in this genome:
  Tryptophan biosynthesis, chorismate => tryptophan (M00023)
